EMBL GEMs Desulfamplus magnetovallimortis: genome-scale metabolic model of Desulfamplus magnetovallimortis
Built automatically with CarveMe from the RefSeq genome (Machado et al. 2018, PMID 30192979).

The model has 1523 reactions, 1134 metabolites and 764 genes. Metabolites by compartment: cytosol 813, periplasm 177, extracellular space 144.
The model file names no subsystems; reactions are grouped by the subsystem or pathway that their identifiers have in BiGG, VMH, KEGG or MetaCyc, so a group may be only a fragment of its pathway.

Subsystems (reactions, genes):
- Exchange and demand reactions: 144, 0
- Cell Envelope Biosynthesis: 117, 43
- Glycerophospholipid metabolism: 113, 20
- Transport, Inner Membrane: 102, 65
- Cofactor and Prosthetic Group Biosynthesis: 96, 82
- Nucleotide Salvage Pathway: 84, 50
- Transport, Outer Membrane Porin: 66, 2
- Alternate Carbon Metabolism: 57, 55
- Transport: 55, 66
- Membrane Lipid Metabolism: 54, 29
- Lipopolysaccharide Biosynthesis / Recycling: 53, 28
- Arginine and proline metabolism: 32, 28
- Murein Recycling: 31, 18
- Transport, extracellular: 31, 19
- Inorganic Ion Transport and Metabolism: 27, 22
- Tyrosine, Tryptophan, and Phenylalanine Metabolism: 23, 32
- Purine and Pyrimidine Biosynthesis: 21, 24
- Glycolysis / Gluconeogenesis: 19, 20
- Valine, leucine, and isoleucine metabolism: 16, 15
- Methionine Metabolism: 16, 11
- Reactions with no subsystem: 16, 20
- Oxidative Phosphorylation: 16, 13
- Amino Acid Metabolism: 14, 12
- Amino acids and related molecules: 13, 10
- Transport, Outer Membrane: 12, 9
- Murein Biosynthesis: 12, 12
- Folate Metabolism: 12, 11
- Threonine and Lysine Metabolism: 12, 12
- Histidine metabolism: 12, 16
- Pyruvate metabolism: 11, 13
- Cysteine Metabolism: 11, 16
- Aromatic Compound degradation: 9, 4
- Vitamins and Cofactor Biosynthesis: 9, 11
- Membrane Metabolism: 9, 4
- Alanine and Aspartate Metabolism: 8, 15
- Lipids: 7, 7
- Nitrogen metabolism: 7, 5
- Glycine and Serine Metabolism: 7, 8
- 4 hydroxyphenylacetate catabolism: 6, 1
- Aromatic Compounds Degradation, B Ketoadipate pathway: 6, 2
- Citric Acid Cycle: 6, 7
- Energy Metabolism: 6, 14
- NAD Metabolism: 6, 6
- Nucleotides and nucleic acids: 5, 1
- Lysine metabolism: 5, 5
- Glutamate metabolism: 5, 6
- Anaplerotic Reactions: 5, 4
- Pentose phosphate pathway: 5, 4
- Nucleotide Metabolism: 4, 5
- Wood Ljungadhl Pathway: 4, 13
- Valine, leucine and isoleucine degradation: 4, 5
- Fatty acid synthesis: 4, 2
- Fatty Acid Degradation: 3, 7
- Riboflavin metabolism: 3, 2
- Lysine biosynthesis: 3, 2
- Glycine, serine and threonine metabolism: 3, 2
- Folate biosynthesis: 3, 2
- Pyrimidine catabolism: 3, 2
- Fatty acid activation: 3, 6
- Fatty Acid Metabolism: 3, 0
- TCA cycle: 3, 6
- Glycine, serine, alanine, and threonine metabolism: 3, 3
- Glyoxylate and dicarboxylate metabolism: 3, 2
- Methylglyoxal Metabolism: 3, 3
- Aromatic Acid Breakdown: 2, 1
- Propanoate metabolism: 2, 5
- Nucleotides: 2, 3
- Tryptophan metabolism: 2, 3
- Purine metabolism: 2, 0
- Other Amino Acid Metabolism: 2, 3
- cyanophycin metabolism: 2, 2
- Polyprenyl Metabolism: 2, 1
- Fructose and mannose metabolism: 2, 2
- Carbohydrates and related molecules: 2, 1
- Glyoxylate Metabolism: 2, 1
- Nitrite metabolism: 2, 2
- Sulfur metabolism: 2, 0
- Biomass and maintenance functions: 2, 4
- Central Metabolism: 2, 2
- Gluconeogenesis: 2, 0
- Respiration: 2, 1
- Benzoate degradation: 1, 1
- Aminosugars metabolism: 1, 0
- Stickland Reaction: 1, 1
- Glycerolipid metabolism: 1, 1
- Urea cycle/amino group metabolism: 1, 1
- Other function: 1, 1
- Pyrimidine metabolism: 1, 1
- UTP/CTP de novo Synthesis: 1, 0
- One carbon pool by folate: 1, 2
- Butanoate metabolism: 1, 1
- Tyrosine metabolism: 1, 1
- Citrate cycle (TCA cycle): 1, 1
- Fatty acid elongation: 1, 2
- Channel-type facilitator: 1, 3
- Anaplerotic Pathway: 1, 3
- Photosynthesis: 1, 1
- Inositol phosphate metabolism: 1, 1
- Nicotinate and nicotinamide metabolism: 1, 1
- Other: 1, 0
- Nitrate Reduction Pathway: 1, 0
- Putative Transporters: 1, 1
- Redox Metabolism: 1, 1
- Vitamin B6 metabolism: 1, 0
- Pyridoxine Metabolism: 1, 0
- Oxidoreduction of electron transfer metabolites: 1, 1
- SUCC transport: 1, 1
- Lipopolysaccharide biosynthesis: 1, 1
- ATP-driven transport: 1, 10

Biomass reaction Biomass reaction: 0.000215957 10-Formyltetrahydrofolate + 0.497466 L-Alanine + 0.000215957 S-Adenosyl-L-methionine + 0.286451 L-Arginine + 0.233442 L-Asparagine + 0.233442 L-Aspartate + 52.4155 ATP + 0.00504062 Calcium + 0.00504062 Chloride + 0.000557809 Coenzyme A + 9.68419e-05 Co2+ + 0.129292 CTP + 0.000686609 Cu2+ + 0.0886878 L-Cysteine + 0.0253397 DATP + 0.0261638 DCTP + 0.0261638 DGTP + 0.0253397 DTTP + 0.000215957 Flavin adenine dinucleotide oxidized + 0.00650293 Fe2+ + 0.00756142 Fe3+ + 0.254849 L-Glutamine + 0.254849 L-Glutamate + 0.59329 Glycine + 0.208303 GTP + 47.0666 H2O + 0.0917461 L-Histidine + 0.281354 L-Isoleucine + 0.189029 Potassium + 0.436303 L-Leucine + 0.332324 L-Lysine + 0.148832 L-Methionine + 0.00840103 Magnesium + 0.000215957 5,10-Methylenetetrahydrofolate + 0.000669178 Mn2+ + 9.68419e-05 Menaquinol 8 + 0.00177318 Nicotinamide adenine dinucleotide + 0.000432883 Nicotinamide adenine dinucleotide phosphate + 0.179414 L-Phenylalanine + 0.214074 L-Proline + 0.000215957 Pyridoxal 5'-phosphate + 0.000215957 Riboflavin + 0.208977 L-Serine + 0.004201 Sulfate + 0.000215957 5,6,7,8-Tetrahydrofolate + 0.000215957 Thiamine diphosphate + 0.245675 L-Threonine + 0.0550478 L-Tryptophan + 0.133541 L-Tyrosine + 0.0968419 Undecaprenyl-diphospho-N-acetylmuramoyl-(N-acetylglucosamine)-L-ala-D-glu-meso-2,6-diaminopimeloyl-D-ala-D-ala + 0.139553 UTP + 0.409798 L-Valine + 0.000330231 Zinc => 52.2462 ADP + 52.2462 H+ + 52.242 Phosphate + 0.749462 Diphosphate